A KEGG organism pathway
Organism: Agrilactobacillus fermenti (Prokaryotes > Bacteria > Bacilli > Agrilactobacillus)
Derived from the reference map by orthology, which does not show that the pathway is active here.
Only part of this genome's gene assignments is listed here.

## Reaction sequence 1 (genes listed for only part of it)
(1) Ascorbate => L-Ascorbate 6-phosphate. Protein N(pi)-phospho-L-histidine + Ascorbate <=> Protein histidine + L-Ascorbate 6-phosphate (R07671, EC 2.7.1.194). Catalysed by ascorbate PTS system EIIA or EIIAB component: ACNAN0_02765; ascorbate PTS system EIIB component: ACNAN0_02775; ascorbate PTS system EIIC component: ACNAN0_02770.
(2) L-Ascorbate 6-phosphate => 3-Dehydro-L-gulonate 6-phosphate. L-Ascorbate 6-phosphate + H2O <=> 3-Dehydro-L-gulonate 6-phosphate (R07677, EC 3.1.1.-). Catalysed by L-ascorbate 6-phosphate lactonase: ulaG (ACNAN0_02780).
(3) 3-Dehydro-L-gulonate 6-phosphate => L-Xylulose 5-phosphate. Reaction R07125.
(4) L-Xylulose 5-phosphate => L-Ribulose 5-phosphate. Reaction R03244.
(5) L-Ribulose 5-phosphate <=> D-Xylulose 5-phosphate (R05850, EC 5.1.3.4). Catalysed by L-ribulose-5-phosphate 4-epimerase: ACNAN0_10990.

The pathway described above: Ascorbate and aldarate metabolism - Agrilactobacillus fermenti
KEGG pathway afk00053
Class: Metabolism > Carbohydrate metabolism
